Mycena polygramma CBHHK137 v1.0 (Mycpol1)
=========================================

Carbohydrate-active enzymes of this genome, by CAZy family (JGI protein ids).
Taxonomy ID: 230801
Lineage: cellular organisms; Eukaryota; Opisthokonta; Fungi; Dikarya; Basidiomycota; Agaricomycotina; Agaricomycetes; Agaricomycetidae; Agaricales; Marasmiineae; Mycenaceae; Mycena
PMID: 38942024
Glycoside Hydrolases (GH) in 536 proteins; GlycosylTransferases (GT) in 157 proteins; Polysaccharide Lyases (PL) in 44 proteins; Carbohydrate Esterases (CE) in 64 proteins; Auxiliary Activitys (AA) in 274 proteins; Carbohydrate-Binding Modules (CBM) in 159 proteins

GH1
  41235
  1253346
  1422352
GH2
  1440891
  1088933
  1372127
  1184114
  357029
  1204666
GH3
  1475977
  1441221
  1275393
  1324763
  1156797
  1223502
  988355
  1013859
  1103993
  1274177
  1167511
  1440873
  1391821
  1161278
  1057639
  1474665
  1100056
  1336426
  998537
  1487465
  1219501
  716366
  1342683
  1163417
  1088935
GH5
  1487288
  1034446
  176667
  1228993
  1012093
  652032
  1213108
  297918
  1018939
  1264479
  1176227
  1207627
  1066728
  979190
  1467428
  1279706
  1235402
  661191
  1080267
  13479
  181621
  1283123
  1205346
  1157303
  1484183
  1337156
  1345602
  1319153
  1392708
  1217628
  1367861
GH7
  1288501
  1438701
  1008291
  1281306
  1033245
  1026974
  1395418
  979232
GH7+CBM1
  574860
  626947
  1470041
  1029689
GH9
  1267954
GH10
  690417
  1018129
  1157095
  1012229
  1003252
GH10+CBM1
  690469
  1486311
  1222351
GH11
  1112120
GH11+CBM1
  1337091
  1056763
GH12
  1079407
  267787
  1395345
  1373863
  346554
  1267684
  1363982
  1302997
GH13
  558641
  1156468
  1166914
  998156
  1206834
  1001353
  619137
  388929
  1244288
  1330157
  182248
  1084913
  759498
  1110620
  1336497
  1166883
GH13+CBM20
  1073560
  1155767
  173378
  1266188
GH13+GH133
  1221219
GH13+GT5
  1028686
GH15
  1173794
GH15+CBM20
  1229080
  740732
GH16
  1053633
  1484999
  1002391
  1170419
  1112565
  1236668
  1271316
  1274607
  1270741
  1266126
  1107846
  1478023
  1348263
  1347935
  1407933
  1272267
  144326
  1107852
  989891
  409312
  6640
  1051057
  645811
  180063
  294561
  1326419
  993468
  1201225
  1280126
  1343154
  730313
  628795
  106837
  673806
  1364795
  1122811
  1013341
  1275362
  1425726
  1268541
  1064328
  1227769
  938757
  1334431
  1092513
  1191777
  1332264
  1031254
  993887
  1168225
  1109617
  1256474
  185781
  1072932
  1015541
  1362405
  1068603
  1209250
  1335287
  44621
GH17
  1177606
  974947
  1283143
  1332787
  1278142
  1175781
GH18
  1243542
  971970
  604884
  1088280
  1321340
  1329682
  934721
  1109486
  1376788
  1084807
  1321919
  1162672
  1302131
  971481
  1265666
  950498
  1243464
  205871
  236374
  1021814
  1317475
  739710
  975446
  1365672
  1284254
  150458
GH18+CBM5
  1303881
  1220182
  1209261
  1049719
  613735
  1378840
  1378792
  1134078
  1432835
  1267281
  1061832
  1304208
  1304485
GH18+CBM5+CBM5
  1201752
GH18+GH76
  1296974
GH20
  1273057
  591137
  1228026
GH23
  1404672
GH24
  1040226
  1089834
GH25
  1470184
  1086315
GH27
  1166321
  927452
  1220516
  262250
  1237122
GH27+CBMnc
  101735
GH28
  644974
  1132184
  1173609
  970635
  223796
  1311048
  1198948
  1156444
  985076
  1438938
  1307761
  1191846
  1180736
  751850
  1481298
  1223996
  1223725
  1109008
  977617
  1239168
  1488217
GH29
  1057959
  1063186
  1374759
  267084
GH30
  607035
  1202601
  3286
  1406101
  1392387
  1488992
  1353759
  1473130
  1286340
GH30+CBM1
  749360
GH31
  1464905
  1156910
  1223351
  479449
  1230518
GH32
  1227702
  1480953
GH35
  998588
  1281693
  1235048
  1255010
  1039555
  997473
  1327149
GH37
  155128
  1165722
  1016933
GH38
  1293247
  1335459
  1335468
  1335464
  1267003
GH39
  1489001
  359505
  628759
  1474829
GH43
  1284636
  392241
  1272694
  1211924
  1222808
  772721
  1004938
  1318261
  698751
  1032732
GH43+CBM35
  1343352
  1398429
  1485514
  191565
  1261190
GH43+CBM91
  1171728
  1105598
GH43+CBMnc
  1158847
GH44
  723629
  1364232
GH45
  1434117
  1142099
  1163223
  739354
GH47
  1382001
  1188525
  1432089
  1104720
  1082725
  1038456
  1109835
  367211
  1364752
  1479748
  1015783
  1285945
  1424559
  1239979
  1086775
  1109826
  1080521
  1206848
  1104712
  110498
  1319851
GH51
  1180368
  1487357
  154285
  1188074
GH53
  587404
  1339782
GH54
  1316488
GH54+CBM42
  1287970
  162602
  978185
  1081458
  1373659
  1318755
  717931
  978479
GH55
  1007661
  1156206
  13660
  1156226
  1372987
  1154967
  660298
  968161
GH62+CBM1
  178771
GH63
  21982
GH71
  748315
  1170559
  367568
  110142
  1479156
  1023054
  482076
  986776
  1324681
  1033269
  607885
  314630
  1281863
  1471210
  1466448
GH72+CBM43
  1194085
  1433462
GH74+CBM1
  1413528
GH75
  1472433
  989284
  1299294
  1089555
  526073
GH76
  1332863
  1094150
  973080
  1272447
  1372997
GH78
  1184544
  661330
  1041688
  1237368
  1337126
GH79
  1114840
  646488
  1375339
  595282
  505161
  1397506
  1209257
  1425915
  1264692
  1095434
  1268763
  484491
  1316049
  328519
  994204
  648674
  1021560
  1156865
  1488148
  623363
  1094051
  1218931
GH81+CBM92
  9565
GH85
  1471955
  1081208
GH88
  10700
GH92
  1308628
  1479582
  472523
  1005313
  1268883
  1065812
  1121643
  978147
  540855
  1485489
  1284179
GH93
  1232012
  999163
  1228498
GH95
  1253760
  1079557
GH105
  1234206
  1183769
  566827
GH115
  1219548
GH125
  1486471
  1169126
  1095795
GH128
  1178946
  1265741
  1275032
  1016479
  1130744
  1289493
  48416
  1281370
  1183703
  1179081
  967974
  1272404
  1339755
  744558
  1281696
  1091552
  1286351
  1465957
  1467072
  1350759
  1480251
  988049
GH131+CBM1
  977279
GH135
  1090426
  1164066
  1095635
  990710
  1327832
GH152
  1337102
  1191643
  1079757
  1094923
  1398117
  1401330
  1089239
  1264716
  1166227
  1214917
GH154
  1304764
  1443841
  1301285
  1007582
  1228374
GH195
  1094904
  1400198
GHnc
  1087806
  1163726
  986360
  1310379
  1289174
  1240391
  1189077
  976994
  1291934
  1474495
  1202764
  1332411
  1462916
  1162497
GT1
  567895
  121418
  670760
  1015413
  1333054
  970602
  973057
  1413888
  970008
  1340031
  725204
  1467329
  993959
  1319078
  1169531
GT2
  1472367
  1174537
  1393776
  1401751
  1202080
  1285927
  500939
  1472363
  1297113
  995720
  1265867
  235832
  1368555
  973513
  1412803
  1280468
  901101
  1099642
  946419
  1473967
  681130
  1038720
  946523
  1150463
  1329173
  1089637
  1200885
  1412782
  1199051
  988873
  992591
  1348027
  1472370
  1297104
  1329176
  1285064
  1228028
  1226705
GT3
  1255544
GT4
  456146
  1108362
  970227
  1321376
  1157238
  1210605
  1193625
  978849
GT8
  1080497
  1284277
  1363839
  1361525
  1273879
GT15
  1190787
  1184649
  997375
  986398
  250623
  620543
  1384056
  1322698
  1627
  1287494
  1074416
  1384069
GT17
  1126013
GT20
  497030
  649496
  1096732
  1052303
GT21
  1269687
GT22
  1207547
  1277275
  1074807
  1041668
GT24
  1206456
GT31
  1479377
GT32
  1076446
GT33
  1331210
GT35
  1201042
GT39
  1467763
  1127083
  1325788
  1285616
  715057
  715281
  1080981
  1177644
  1320473
  1243385
GT48
  1043055
  1088600
  1276629
  903446
  980329
  1264481
  1352153
GT49
  982915
GT50
  967872
GT57
  1034824
  983903
GT58
  969250
GT59
  1202035
GT66
  1481207
  1096985
GT69
  1176697
  138629
  751212
  1397258
  1033199
  1351234
  1386448
  1020245
  1478470
GT76
  1181488
GT90
  1465845
  1085791
  994703
  1187664
  1204657
GTnc
  1310292
  1467052
  998317
  448368
  1406388
  1165743
  1019129
  1136330
  1428833
  1238547
  1179743
  1272268
  1179715
  1428348
  563584
  1179759
  1170548
  373545
  999491
  1479866
  1017426
  1465638
PL1
  1172583
  1192231
  1188066
  1260127
  1244017
  1128294
  228216
PL3
  1322564
  1323981
  1469840
PL4
  1324549
  998567
  1427869
  1418811
  1443269
  1270305
PL8
  1193677
  1005812
  1235207
PL14
  1176536
  932842
  1162709
  979672
  1271797
  1012438
  1012502
  1001952
PL14+PL14
  6283
PL26
  1161543
PL35
  1413179
  1484906
  46727
  1287142
PL38
  1182336
  1060202
  1080860
  1363339
  354675
  1283956
  1243752
  993976
  1247476
  1046538
PL42
  1354879
CE1+CBM1
  1049580
CE4
  1000153
  391991
  1267058
  1425815
  1052391
  1362955
  115643
  89821
  1319719
  1282262
  1477652
  139602
  1468165
  982115
  89668
  619779
  115739
  1326412
  1033819
  1005171
  1291009
  991814
CE4+CBM13
  154042
  1168908
CE5
  971772
  1208599
  1364613
  990582
  1034422
  1012579
CE5+CBM1
  1059835
  1045484
CE8
  1304892
  1340887
  644851
  653611
  1086276
  674824
  1108457
  575024
CE9
  1469316
CE12
  1335269
  1235579
  78035
  1078970
CE15
  1272220
CE15+CBM1
  626447
  1185124
CE16
  1093408
  1299357
  1446046
CEnc
  1197178
  528404
  1160011
  981106
  1472379
  1204914
  667294
AA1
  1097667
  1376182
  1001803
  609773
  989005
  1246106
  275122
  1050379
  1096800
  1399243
  1166250
  1093924
  1160177
  1107401
  345228
  663266
  1267394
  1275033
  1270728
  1101730
  1284911
  1330129
  1212711
  1057549
  1227313
  750076
  614553
  388133
  274254
  1468429
  1301211
  354148
  1049752
  1440972
  1332214
  615101
  1274874
  987470
  1317186
  1441971
  1348370
AA2
  1418744
  1475231
  915813
  1423493
  1428011
  1026896
  1481749
  1321142
  633
  1110322
  1369102
  136453
  1064403
  980619
  99877
  1137430
  1334435
  1279628
  1014560
  1379876
  1285980
  1033384
  535506
  1139455
  1392217
  1369180
  1406856
  1341909
  159988
  1477601
  1362873
  1112517
  1346185
  1060433
  1097655
  1003313
  1422148
  1445752
  996839
  1268089
  1353687
  1285637
  1415599
  1042536
  661662
  1163944
AA3
  1285385
  1249639
  1475015
  1466937
  1086834
  1353815
  1019128
  349791
  1049710
  1480229
  461399
  1040164
  1014757
  1482859
  737205
  579860
  1477894
  1186460
  1207042
  1012736
  1129929
  1337750
  1197970
  1195201
  1246833
  995141
  1415175
  1266258
  1081877
  1319178
  1155672
  1373781
  1334124
  258438
  598075
  969488
  1465388
  454557
  1228417
  1470063
  1316163
  1041728
  1349796
  1376760
  1077704
  526531
  1093514
  1141836
  428043
  971575
  1329724
  1428306
  1315429
  1184821
  660270
  444062
  1135181
  1166633
  1414866
  1269175
  1235113
  1338771
  1337731
  1216416
  996426
  1342640
  471312
  1108329
  1480748
  708068
  1417686
  1274888
  1329721
  99989
  1122454
  1089935
  1205131
  1483863
  156688
  1311846
  1472991
  1097065
  1274515
  1133159
  1334290
  703510
  1105089
  1479046
  1109224
  1316178
  1465522
  1186998
  452309
  1473012
  472301
  1247906
  989562
  1330665
  1205236
  1315977
  1097750
  1103055
  504858
  1128245
  1081582
  1230473
  1072737
  1319088
  1205180
  1465358
  1334121
  978657
  1332073
  1396445
  1481228
  1245864
  1442658
  1048057
AA5
  1028915
  1429707
  1281432
  1095661
  1472649
  1268303
  586419
  269399
  1277790
  985155
  1195413
  1406367
  374378
  979026
  232627
  427304
  1172473
AA6
  1173670
  986156
  1324055
AA7
  1046413
  1343987
  1405386
  1320640
  1050046
  1240627
  1108408
AA8+AA3
  569380
AA9
  937767
  525106
  655729
  1485834
  911066
  972545
  1015364
  1008530
  1017089
  1404500
  1012124
  622294
  754098
  1107196
  1003261
  1319800
  992293
  1485828
  1299015
  1328169
  1434250
  1271419
  1170681
  1054865
AA9+CBM1
  1471107
  1230154
  716866
  1042255
  373417
  518009
  1047366
AA12
  1105462
AA14
  1280029
  5071
  116858
  88659
  121450
  1250514
AA16
  1080125
  685095
CBM1
  1297801
  1317761
  1486491
  1273324
  1363611
CBM1+CE16
  688685
  345675
  1272406
CBM1+CE3
  613653
CBM1+CEnc
  1465480
CBM1+GH10
  1281196
  1234994
  1383855
CBM1+GH3
  1253523
CBM1+GH45
  660004
CBM1+GH5
  1321260
  1279036
  167684
  974376
  1203183
CBM1+GH6
  1158905
CBM12
  1181611
CBM13
  1091882
  1428452
  1006577
  1125628
  1008409
  1000302
  1128238
  1114735
  160864
  1014657
  769795
  1272721
  1393663
CBM13+CBM13
  1045219
  1336422
  1237232
  293038
  1464092
  981599
CBM18
  111254
CBM18+CBM18+GH18
  1467225
  1299418
CBM18+GH16
  1385819
CBM21
  1350075
  1291755
  1212601
  1349621
  699814
  969804
CBM21+GH13
  1212612
CBM35
  1329641
CBM42
  1421683
CBM48
  962718
CBM48+GH13
  1161419
CBM50
  1120460
  537560
  1223953
  1256405
CBM50+CBM18+GH18
  1463824
CBM50+CBM50
  997536
  997340
  997306
  1019244
CBM50+CBM50+CBM18+GH18
  283069
  986057
CBM50+CBM50+CBM50+CBM50
  560014
CBM50+CBM50+CBM50+CBM50+CBM50
  1205195
CBM50+CBM50+CBM50+CBM50+CBM50+CBM50
  1173251
CBM50+CBM50+CBM50+CBM50+CBM50+CBM50+CBM50+CBM50+CBM50+CBM50
  1062606
CBM52+CBM52
  630144
  1338540
CBM67
  676141
  1086494
  966317
  668921
  1324868
  265916
CBM67+CBM67
  1487760
  1463747
  11372
  768829
  969930
  1488915
  1295231
  768830
  266082
CBMnc
  102415